One subsystem of EMBL GEMs Kushneria marisflavi SW32, a genome-scale metabolic model of Kushneria marisflavi SW32: 6 reactions and 4 genes.
The model file names no subsystems; reactions are grouped by the subsystem or pathway that their identifiers have in BiGG, VMH, KEGG or MetaCyc, so a group may be only a fragment of its pathway.

1. Acyl Carrier Protein Synthase, EC 3.6.1.-
   CoA + H2O → 2 H+ + Pantetheine 4'-phosphate + Adenosine 3',5'-bisphosphate  (cytosol)
   Genes: WP_086901064.1

2. Hydroxymethylpyrimidine kinase (CTP)
   4-Amino-5-hydroxymethyl-2-methylpyrimidine + CTP → 4-Amino-2-methyl-5-phosphomethylpyrimidine + CDP + H+  (cytosol)
   Genes: WP_086900461.1

3. Hydroxymethylpyrimidine kinase (UTP)
   4-Amino-5-hydroxymethyl-2-methylpyrimidine + UTP → 4-Amino-2-methyl-5-phosphomethylpyrimidine + H+ + UDP  (cytosol)
   Genes: WP_086900461.1

4. Hydroxymethylpyrimidine kinase (GTP)
   4-Amino-5-hydroxymethyl-2-methylpyrimidine + GTP → 4-Amino-2-methyl-5-phosphomethylpyrimidine + GDP + H+  (cytosol)
   Genes: WP_086900461.1

5. Phosphopantothenate-cysteine ligase, EC 6.3.2.5
   D-4'-Phosphopantothenate + CTP + L-Cysteine → N-((R)-4-Phosphopantothenoyl)-L-cysteine + CDP + H+ + Phosphate  (cytosol)
   Genes: WP_086900894.1

6. Protoporphyrinogen oxidase (anaerobic, FAD)
   3 FAD + Protoporphyrinogen IX → 3 FADH2 + Protoporphyrin  (cytosol)
   Genes: WP_086899503.1

Genes: WP_086901064.1, WP_086900461.1, WP_086900894.1, WP_086899503.1

Subsystem: Vitamins and Cofactor Biosynthesis